# Vitamin B6 metabolism - Halothece sp. PCC 7418
KEGG pathway hao00750
Organism: Halothece sp. PCC 7418 (Prokaryotes > Bacteria > Cyanobacteriota > Halothece)
Derived from the reference map by orthology, which does not show that the pathway is active here.
Class: Metabolism > Metabolism of cofactors and vitamins

[Reactions]
  3-Amino-2-oxopropyl phosphate => Pyridoxine phosphate. 3-Amino-2-oxopropyl phosphate + 1-Deoxy-D-xylulose 5-phosphate <=> Pyridoxine phosphate + Orthophosphate + 2 H2O (R05838, EC 2.6.99.2). Catalysed by pyridoxine 5-phosphate synthase: PCC7418_2594.
  Pyridoxine phosphate => Pyridoxal phosphate. Pyridoxine phosphate + Oxygen <=> Hydrogen peroxide + Pyridoxal phosphate (R00278, EC 1.4.3.5). Catalysed by pyridoxamine 5'-phosphate oxidase: PCC7418_2365, PCC7418_0281.
  O-Phospho-4-hydroxy-L-threonine => 4-Hydroxy-L-threonine. O-Phospho-4-hydroxy-L-threonine + H2O <=> 4-Hydroxy-L-threonine + Orthophosphate (R05086, EC 4.2.3.1). Catalysed by threonine synthase: PCC7418_3824, PCC7418_3257.
  Pyridoxine <=> Pyridoxal. Pyridoxine + NADP+ <=> Pyridoxal + NADPH + H+ (R01708, EC 1.1.1.65). Catalysed by pyridoxine 4-dehydrogenase: PCC7418_2414.
  Pyridoxine <=> Pyridoxal. Pyridoxine + Oxygen <=> Pyridoxal + Hydrogen peroxide (R01711, EC 1.4.3.5). Catalysed by pyridoxamine 5'-phosphate oxidase: PCC7418_2365, PCC7418_0281.
  Pyridoxamine phosphate => Pyridoxal phosphate. Pyridoxamine phosphate + H2O + Oxygen <=> Pyridoxal phosphate + Ammonia + Hydrogen peroxide (R00277, EC 1.4.3.5). Catalysed by pyridoxamine 5'-phosphate oxidase: PCC7418_2365, PCC7418_0281.
  Pyridoxamine <=> Pyridoxal. Pyridoxamine + H2O + Oxygen <=> Pyridoxal + Ammonia + Hydrogen peroxide (R01710, EC 1.4.3.5). Catalysed by pyridoxamine 5'-phosphate oxidase: PCC7418_2365, PCC7418_0281.
